# Cell wall organisation > cellulose > cellulose synthase complex (CSC) > CSC components

Organism: Beta vulgaris
Source: MapMan bin assignment (PLAZA 5.0)

Cell wall organisation > cellulose > cellulose synthase complex (CSC) > CSC components > cellulose synthase (CesA) (9):
EL10Ac5g10846, EL10Ac8g20572, EL10Ac9g22504, EL10Ac7g17666, EL10Ac3g07072, EL10Ac2g04332, EL10Ac8g18926, EL10Ac1g01579, EL10Ac2g02611

Cell wall organisation > cellulose > cellulose synthase complex (CSC) > CSC components > class-A endo-1,4-beta-glucanase (KOR) (2):
EL10Ac4g10044, EL10Ac6g13934

Identifier: 21.1.1.1
Parent bin: Cell wall organisation > cellulose > cellulose synthase complex (CSC)
Child terms with annotated genes: Cell wall organisation > cellulose > cellulose synthase complex (CSC) > CSC components > cellulose synthase (CesA) (9); Cell wall organisation > cellulose > cellulose synthase complex (CSC) > CSC components > class-A endo-1,4-beta-glucanase (KOR) (2)
